# Phosphonate and phosphinate metabolism - Bacteriovorax sp. As-1
KEGG pathway bavx00440
Organism: Bacteriovorax sp. As-1
Projected from a reference pathway through KEGG orthologs, so not all of it need apply to this organism.
Only part of this genome's gene assignments is listed here.
Class: Metabolism > Metabolism of other amino acids

Natural products containing carbon-phosphorous bonds, so-called C-P compounds, are derivatives of phosphonate and phosphinate with substitution of alkyl group for hydrogen of phosphorus-hydrogen bonds. C-P compounds have been found in many organisms, but only protists and bacteria, mostly Actinobacteria, have biosynthetic capacity. A common reaction in the biosynthetic pathway is C-P bond forming reaction from phosphoenolpyruvate (PEP) to phosphonopyruvate (PnPy) catalyzed by PEP phosphomutase. 2-Aminoethylphosphonate (AEP) is the most abundant C-P compound in the natural world. AEP derivatives include phosphonoprotein, phosphonoglycan, and phosphonolipid. Other known C-P compounds are bioactive substances used in medicine (antibiotics) and agriculture (herbicide) such as fosfomycin, FR-33289, rhizocticin, and bialaphos.

Reactions:
  Phosphoenolpyruvate <=> 3-Phosphonopyruvate (R00661, EC 5.4.2.9). Catalysed by phosphoenolpyruvate phosphomutase: aepX (ACN20O_05270).
